One subsystem of Gut microbiome atlas model msp_0420, a genome-scale metabolic model of unclassified Ruminococcus (metagenomic species pangenome msp_0420): 3 reactions.
The model file names no subsystems; reactions are grouped by the subsystem or pathway that their identifiers have in BiGG, VMH, KEGG or MetaCyc, so a group may be only a fragment of its pathway.

- NADH + H+ + Aldophosphamide <=> NAD + Alcophosphamide in the cytosol. alcophosphamide:NAD+ oxidoreductase (EC 1.1.1.1), no gene assigned.
- NADH + H+ + 3-Carbamoyl-2-phenylpropionaldehyde => NAD + 2-Phenyl-1,3-propanediol monocarbamate in the cytosol. 2-phenyl-1,3-propanediol monocarbamate:NAD+ oxidoreductase (EC 1.1.1.1), no gene assigned.
- NADH + H+ + 5-Phenyl-1,3-oxazinane-2,4-dione => NAD + 4-Hydroxy-5-phenyltetrahydro-1,3-oxazin-2-one in the cytosol. 4-hydroxy-5-phenyltetrahydro-1,3-oxazin-2-one:NAD+ oxidoreductase (EC 1.1.1.1), no gene assigned.

Subsystem: Drug metabolism - cytochrome P450